biotin biosynthesis I in Phyllobacterium sp.
Subsystem of Phyllobacterium_sp__MAG_01__testmultiplegenomes_RAST_fbamodel_SEED_model (TheMEMOLab/SalmonMicrobialGenomeAtlas_SMGA), a genome-scale metabolic model of Phyllobacterium sp.. It holds 5 reactions and 6 genes.
The model file names no subsystems; reactions are grouped by the subsystem or pathway that their identifiers have in BiGG, VMH, KEGG or MetaCyc, so a group may be only a fragment of its pathway.

reaction | equation | compartment | EC | gene rule | PMID
rxn47768_c0: 3 oxo glutaryl acp methyl ester synthase | Malonyl-acyl-carrierprotein- + Malonyl-acp-methyl-ester ⇌ CO2 + ACP + 3-Ketoglutaryl-ACP-methyl-ester | cytosol_0 | - | Phyllobacterium_sp._MAG_01__testmultiplegenomes.RAST.CDS.1785 or (Phyllobacterium_sp._MAG_01__testmultiplegenomes.RAST.CDS.655 or Phyllobacterium_sp._MAG_01__testmultiplegenomes.RAST.CDS.1784) | -
rxn21857_c0: 3-oxo-glutaryl-[acp] methyl ester reductase | NADPH + H+ + 3-Ketoglutaryl-ACP-methyl-ester ⇌ NADP + 3-Hydroxyglutaryl-ACP-methyl-ester | cytosol_0 | 1.1.1.100 | Phyllobacterium_sp._MAG_01__testmultiplegenomes.RAST.CDS.657 | -
rxn21858_c0: RXN-11477 | 3-Hydroxyglutaryl-ACP-methyl-ester → H2O + Enoylglutaryl-ACP-methyl-esters | cytosol_0 | 4.2.1.59 | Phyllobacterium_sp._MAG_01__testmultiplegenomes.RAST.CDS.2865 | -
rxn21861_c0: 3-oxo-pimeloyl-[acp] methyl ester reductase | NADPH + H+ + 3-Ketopimeloyl-ACP-methyl-esters ⇌ NADP + 3-hydroxypimeloyl-ACP-methyl-esters | cytosol_0 | 1.1.1.100 | Phyllobacterium_sp._MAG_01__testmultiplegenomes.RAST.CDS.453 or Phyllobacterium_sp._MAG_01__testmultiplegenomes.RAST.CDS.657 | -
rxn21862_c0: RXN-11481 | 3-hydroxypimeloyl-ACP-methyl-esters → H2O + Enoylpimeloyl-ACP-methyl-esters | cytosol_0 | 4.2.1.59 | Phyllobacterium_sp._MAG_01__testmultiplegenomes.RAST.CDS.2865 | -